One subsystem of EMBL GEMs Wenzhouxiangella marina KCTC 42284, a genome-scale metabolic model of Wenzhouxiangella marina KCTC 42284: 15 reactions and 7 genes.
The model file names no subsystems; reactions are grouped by the subsystem or pathway that their identifiers have in BiGG, VMH, KEGG or MetaCyc, so a group may be only a fragment of its pathway.

1. 2-oxobutanoate transport via diffusion (extracellular to periplasm)
   2-Oxobutanoate [extracellular space] ⇌ 2-Oxobutanoate [periplasm]
   Genes: WP_049726248.1

2. 3,4DHBZt2
   3,4-Dihydroxybenzoate [extracellular space] ⇌ 3,4-Dihydroxybenzoate [periplasm]
   Genes: WP_049724424.1

3. 3-methylbutanoic acid transport via diffusion (extracellular to periplasm)
   3-Methylbutanoic acid [extracellular space] ⇌ 3-Methylbutanoic acid [periplasm]
   Genes: WP_049726248.1

4. 3OXOADPt LPAREN ex RPAREN
   3-Oxoadipate [extracellular space] ⇌ 3-Oxoadipate [periplasm]

5. 4-hydroxybenzaldehyde transport via diffusion (extracellular to periplasm)
   4-Hydroxybenzaldehyde [extracellular space] ⇌ 4-Hydroxybenzaldehyde [periplasm]
   Genes: WP_049726248.1

6. Benzaldehyde transport via diffusion (Extra-organism to periplasm)
   Benzaldehyde [periplasm] ⇌ Benzaldehyde [extracellular space]
   Genes: WP_049726248.1

7. Guanine transport via diffusion (extracellular to periplasm)
   Guanine [extracellular space] ⇌ Guanine [periplasm]
   Genes: WP_049726248.1

8. 4-hydroxyphenylacetate transport via diffusion (extracellular to periplasm)
   4-Hydroxyphenylacetate [extracellular space] ⇌ 4-Hydroxyphenylacetate [periplasm]
   Genes: WP_082169487.1

9. Isobutyrate transport via diffusion (extracellular to periplasm)
   Isobutyrate [extracellular space] ⇌ Isobutyrate [periplasm]
   Genes: WP_049726248.1

10. KDO(2)-lipid IV A transport via vector (periplasm to extracellular)
   KDO(2)-lipid IV(A) [periplasm] → KDO(2)-lipid IV(A) [extracellular space]

11. Toluene  outer membrane porin transport
   Toluene [extracellular space] ⇌ Toluene [periplasm]
   Genes: WP_049726248.1

12. Novobiocin transport via diffusion (extracellular to periplasm)
   Novobiocin [extracellular space] ⇌ Novobiocin [periplasm]
   Genes: none (spontaneous)

13. Novobiocin transport via TolC system
   H+ [periplasm] + Novobiocin [periplasm] → H+ [cytosol] + Novobiocin [extracellular space]
   Genes: (WP_049724694.1 and WP_049724896.1 and WP_049724897.1) or (WP_049724694.1 and WP_049724896.1 and WP_082169330.1)

14. Rifampin transport via diffusion (extracellular to periplasm)
   Rifampin [extracellular space] ⇌ Rifampin [periplasm]
   Genes: none (spontaneous)

15. Rifampin transport via TolC system
   H+ [periplasm] + Rifampin [periplasm] → H+ [cytosol] + Rifampin [extracellular space]
   Genes: (WP_049724694.1 and WP_049724896.1 and WP_049724897.1) or (WP_049724694.1 and WP_049724896.1 and WP_082169330.1)

Subsystem: Transport, Outer Membrane